Menaquinone biosynthesis in Brevundimonas lenta

Class: Quinol/quinone metabolism. Proteins placed by automatic annotation (unreviewed entries).

Sub-pathway: menaquinol from 1,4-dihydroxy-2-naphthoate
Step 2 of 2: demethylmenaquinone methyltransferase (EC 2.1.1.163); 2-methoxy-6-polyprenyl-1,4-benzoquinol methylase (EC 2.1.1.201). Genes: ubiE (GGR12_000270, A0A7W6JA98)
  a 2-demethylmenaquinol + S-adenosyl-L-methionine = a menaquinol + S-adenosyl-L-homocysteine + H(+) [RHEA:42640]
  a 2-methoxy-6-(all-trans-polyprenyl)benzene-1,4-diol + S-adenosyl-L-methionine = a 5-methoxy-2-methyl-3-(all-trans-polyprenyl)benzene-1,4-diol + S-adenosyl-L-homocysteine + H(+) [RHEA:28286]
